Organism: Mus musculus (translated from human by orthology)

Regulation collected from pathway and interaction resources:
- Gata3 (Trans-acting T-cell-specific transcription factor GATA-3) induces transcription of [this gene product] [HTRI, HTRIdb, DoRothEA confidence D; PMID 19559773]

Target: Tmprss5
Identifier: Q9ER04
Protein name: Transmembrane protease serine 5